Organism: Lederbergia lenta. Proteins placed by automatic annotation (unreviewed entries).

Sub-pathway: D-ribose 5-phosphate from beta-D-ribopyranose
Step 1 of 2: D-ribose pyranase (EC 5.4.99.62). Genes: rbsD (NCTC4824_00980, A0A2X4W7K2)
  beta-D-ribopyranose = beta-D-ribofuranose [RHEA:25432]
Step 2 of 2: ribokinase (EC 2.7.1.15). Genes: rbsK (NCTC4824_00979, A0A2X4VN42)
  D-ribose + ATP = D-ribose 5-phosphate + ADP + H(+) [RHEA:13697]

Pathway: D-ribose degradation (carbohydrate metabolism) in Lederbergia lenta.
